Organism: Solanum lycopersicum
Source: MapMan bin assignment (MapMan store resource 539)

MRNA quality control (14):
- LOC101255921 (plasminogen activator inhibitor 1 RNA-binding protein-like)
- LOC101263189 (la-related protein 6B)
- LOC101259271 (la-related protein 6B)
- Solyc12g096640
- Solyc03g033500
- Solyc02g083800
- LOC101261175 (la-related protein 6C)
- LOC101259298 (glycine-rich protein 2-like)
- Solyc08g007220
- Solyc01g015290
- LOC101249591 (la-related protein 6C-like)
- Solyc01g111300
- LOC101249407 (glycine-rich protein 2-like)
- LOC101245912 (la-related protein 6A)

Exosome complex (28):
LOC101243936, LOC101246693, LOC101246918, LOC101250449, LOC101252252, LOC101255214, LOC101255746, LOC101255771, LOC101256312, LOC101257307, LOC101258326, LOC101260155, LOC101260939, LOC101263517, LOC101263664, LOC101267058, LOC101268034, LOC101268414, Solyc03g119290, Solyc04g057990, Solyc04g082980, Solyc05g047520, Solyc06g071460, Solyc06g075390, Solyc07g052340,
Solyc10g081990, Solyc12g017860, Solyc12g036410

MRNA deadenylation-dependent decay (30):
LOC101243815, LOC101245852, LOC101245924, LOC101247127, LOC101247742, LOC101249682, LOC101250035, LOC101251630, LOC101251877, LOC101252182, LOC101252746, LOC101253650, LOC101253667, LOC101254325, LOC101254498, LOC101255473, LOC101256781, LOC101256818, LOC101257555, LOC101258270, LOC101258724, LOC101260608, LOC101267935, LOC101268011, LOC101268737,
Solyc01g094350, Solyc05g016240, Solyc05g048850, Solyc07g043530, XRN4

Non-canonical decapping and decay (3):
LOC101250912, LOC101248085, LOC101258556

Exon Junction complex (11):
LOC101247414, LOC101248146, LOC101248886, LOC101256152, LOC101257116, LOC101261756, LOC101263053, LOC101268456, Solyc04g072670, Solyc04g072680, Solyc12g042990

NMD Nonsense-Mediated Decay (15):
- Solyc07g006130
- LOC101244332 (nonsense-mediated mRNA decay factor SMG7-like)
- Solyc11g006660
- Solyc05g055210
- Solyc12g010520
- Solyc12g019960
- Solyc10g044450
- LOC101264474 (uncharacterized LOC101264474)
- LOC101268477 (uncharacterized LOC101268477)
- Solyc06g069020
- LOC101264766 (regulator of nonsense transcripts UPF3)
- LOC101257199 (regulator of nonsense transcripts 1 homolog)
- LOC101268042 (uncharacterized LOC101268042)
- Solyc04g049770
- LOC101258879 (regulator of nonsense transcripts 1 homolog)

NGD No-Go Decay (8):
LOC101256416, PELOTA, Solyc01g057840, Solyc01g057850, Solyc03g119290, Solyc08g016090, Solyc10g083770, Solyc12g036410

Secretory ribonuclease activities (9):
- RNaseLER (T2-type RNase)
- Solyc05g013210
- LOC101247809 (extracellular ribonuclease LE-like)
- rnalx (intracellular ribonuclease LX)
- LOC101264551 (ribonuclease S-3)
- Solyc05g009515
- RNALE (ribonuclease T2)
- LOC101264531 (ribonuclease 3-like)
- LOC101263127 (ribonuclease 2)

MRNA stress granule formation (43):
LOC101261559, LOC101253532, LOC101248437, Solyc05g052570, LOC101259102, LOC101265651, Solyc05g043247, LOC101249100, LOC101255280, LOC543919, LOC101255597, LOC101247006, Solyc02g066830, Solyc09g014640, LOC101255948, LOC101260490, Solyc10g080260, Solyc05g041720, Solyc12g014210, Solyc10g083060, LOC101245989, LOC101265248, Solyc12g009230, LOC101251543, LOC101257277,
LOC101245798, Solyc01g008970, LOC101247307, LOC101257903, LOC101247965, LOC101245491, LOC101263489, Solyc09g014645, LOC101250028, Solyc02g030490, Solyc09g150108, Solyc03g063680, Solyc02g030530, Solyc10g081330, LOC101261707, Solyc09g014644, LOC101254975, LOC101250426

MapMan bin: RNA processing > RNA homeostasis
Identifier: 16.4
Parent bin: RNA processing
Child terms with annotated genes: RNA processing > RNA homeostasis > mRNA quality control (14); RNA processing > RNA homeostasis > Exosome complex (28); RNA processing > RNA homeostasis > mRNA deadenylation-dependent decay (30); RNA processing > RNA homeostasis > non-canonical RNA decapping and decay (3); RNA processing > RNA homeostasis > Exon Junction complex (EJC) (11); RNA processing > RNA homeostasis > NMD Nonsense-Mediated Decay (15); RNA processing > RNA homeostasis > NGD No-Go Decay (8); RNA processing > RNA homeostasis > secretory ribonuclease activities (9); RNA processing > RNA homeostasis > mRNA stress granule formation (43)
